Corynebacterium-Pseudopelargi (paromita98/RECONSTRUCTION-OF-GENOME-SCALE-METABOLIC-MODEL): biotin biosynthesis from 8-amino-7-oxononanoate I
Organism: Corynebacterium pseudopelargi
3 reactions and 2 genes.

- S-Adenosyl-L-methionine + 8-Amino-7-oxononanoate <-> 7-8-Diaminononanoate + S-Adenosyl-4-methylthio-2-oxobutanoate in the cytosol. S-Adenosyl-L-methionine:8-amino-7-oxononanoate aminotransferase (EC 2.6.1.62), encoded by NZ_CP033898_1_1288271_1287018. KEGG R03231; MetaNetX MNXR95806.
- CO2 + ATP + 7-8-Diaminononanoate -> Phosphate + 3 H+ + ADP + Dethiobiotin in the cytosol. 7,8-Diaminononanoate:carbon-dioxide cyclo-ligase (EC 6.3.3.3), no gene assigned. KEGG R03182; MetaNetX MNXR97180.
- 2 S-Adenosyl-L-methionine + Dethiobiotin + 2 Reducedferredoxin + S -> 2 L-Methionine + BIOT + 2 5'-Deoxyadenosine + 2 Oxidizedferredoxin in the cytosol. Dethiobiotin:sulfur sulfurtransferase (EC 2.8.1.6), encoded by NZ_CP033898_1_43980_44963.